# Cyanoamino acid metabolism - Mesoterricola silvestris
KEGG pathway msil00460
Organism: Mesoterricola silvestris (Prokaryotes > Bacteria > Acidobacteriota > Mesoterricola)
The steps and any description are KEGG's general ones. This genome's genes are matched to them by orthology.
Only part of this genome's gene assignments is listed here.
Class: Metabolism > Metabolism of other amino acids

[Reactions]
* L-Asparagine => L-Aspartate. L-Asparagine + H2O <=> L-Aspartate + Ammonia (R00485, EC 3.5.1.1). Catalysed by L-asparaginase: METEAL_35730; L-asparaginase / beta-aspartyl-peptidase: ansA (METEAL_18320).
* 3-Cyano-L-alanine => gamma-Glutamyl-beta-cyanoalanine. 3-Cyano-L-alanine + L-Glutamate <=> gamma-Glutamyl-beta-cyanoalanine + H2O (R03970, EC 2.3.2.2). Catalysed by gamma-glutamyltranspeptidase / glutathione hydrolase: ggt (METEAL_04490).
* 3-Aminopropiononitrile => gamma-Glutamyl-beta-aminopropiononitrile. 3-Aminopropiononitrile + L-Glutamate <=> gamma-Glutamyl-beta-aminopropiononitrile + H2O (R03971, EC 2.3.2.2). Catalysed by gamma-glutamyltranspeptidase / glutathione hydrolase: ggt.
* Dhurrin => (S)-4-Hydroxymandelonitrile. Dhurrin + H2O <=> (S)-4-Hydroxymandelonitrile + beta-D-Glucose (R10035, EC 3.2.1.21). Catalysed by beta-glucosidase: METEAL_08610.
* Glycine <=> L-Serine. 5,10-Methylenetetrahydrofolate + Glycine + H2O <=> Tetrahydrofolate + L-Serine (R00945, EC 2.1.2.1). Catalysed by glycine hydroxymethyltransferase: METEAL_00090.
* Prunasin => Mandelonitrile. Prunasin + H2O <=> Mandelonitrile + D-Glucose (R02558, EC 3.2.1.21). Catalysed by beta-glucosidase: METEAL_08610.
* Amygdalin => Prunasin. Prunasin + D-Glucose <=> Amygdalin + H2O (R02985, EC 3.2.1.21). Catalysed by beta-glucosidase: METEAL_08610.
* Lotaustralin => (2R)-2-Hydroxy-2-methylbutanenitrile. Lotaustralin + H2O <=> (2R)-2-Hydroxy-2-methylbutanenitrile + beta-D-Glucose (R10039, EC 3.2.1.21). Catalysed by beta-glucosidase: METEAL_08610.
* Linamarin => Acetone cyanohydrin. Linamarin + H2O <=> Acetone cyanohydrin + beta-D-Glucose (R10040, EC 3.2.1.21). Catalysed by beta-glucosidase: METEAL_08610.
